Organism: Arabidopsis thaliana
Source: MapMan bin assignment (Mercator4 X4, Ensembl Plants 39)

Genes assigned to this bin (1):
- AT1G12230 (Aldolase superfamily protein)

MapMan bin: Enzyme classification > EC_2 transferases > EC_2 > 2 transferase transferring aldehyde or ketonic group
Identifier: 50.2.2
Parent bin: Enzyme classification > EC_2 transferases
